# Penicillin and cephalosporin biosynthesis - Bradyrhizobium genosp. P
KEGG pathway bgep00311
Organism: Bradyrhizobium genosp. P (Prokaryotes > Bacteria > Alphaproteobacteria > Bradyrhizobium)
The steps and any description are KEGG's general ones. This genome's genes are matched to them by orthology.
Class: Metabolism > Biosynthesis of other secondary metabolites

Penicillins (Penams) and cephalosporins (cephems) are beta-lactam antibiotics containing 6-aminopenicillanate (6-APA) and 7-aminocephalosporanate (7-ACA) nuclei, respectively. 6-APA and 7-ACA are key intermediates for a variety of semisynthetic penicillin and cephalosporin derivatives. Penicillins are produced only by fungi, while cephalosporins (including cephamycins) are produced by fungi and bacteria. Both antibiotics are synthesized from L-2-aminoadipate, L-cysteine and L-valine through a common pathway. It starts with the condensation of these three amino acids by the non-ribosomal peptide synthetase to form the tripeptide delta-(L-2-aminoadipyl)-L-cysteinyl-D-valine (ACV). The linear ACV tripeptide is then converted to bicyclic isopenicillin N by isopenicillin N synthase, in which the beta-lactam ring is formed. Isopenicillin N is the branch point of penicillin and cephalosporin pathways.

Reactions
* Penicillin => 6-Aminopenicillanate. Penicillin + H2O <=> Carboxylate + 6-Aminopenicillanate (R02170, EC 3.5.1.11). Catalysed by penicillin G amidase: ACP2YO_04760.
* Penicillin => Penicilloic acid. Penicillin + H2O <=> Penicilloic acid (R06363, EC 3.5.2.6). Catalysed by beta-lactamase class A: bla (ACP2YO_10025).
